Organism: Flavobacterium stagni. Proteins placed by automatic annotation (unreviewed entries).

Member: aldose 1-epimerase (EC 5.1.3.3). Genes: EQG61_00315 (A0A4Q1KE06)
  alpha-D-glucose = beta-D-glucose [RHEA:10264]

Pathway: hexose metabolism (carbohydrate metabolism) in Flavobacterium stagni.
